Organism: Lotus japonicus
Source: MapMan bin assignment (MapMan store resource 543)

Genes assigned to this bin (1):
- lotjagi3g1v0337200

MapMan bin: RNA biosynthesis > RNA polymerase III-dependent transcription > TFIIIc transcription factor complex > promotor-binding component TFC3
Identifier: 15.4.4.3
Parent bin: RNA biosynthesis > RNA polymerase III-dependent transcription > TFIIIc transcription factor complex
